Carbon fixation pathways in prokaryotes in Mycobacterium basiliense
Subsystem of 2094119.3 (emmamglass/ProbioticsAndWomensHealth), a genome-scale metabolic model of Mycobacterium basiliense. It holds 4 reactions and 5 genes.
The model file names no subsystems; reactions are grouped by the subsystem or pathway that their identifiers have in BiGG, VMH, KEGG or MetaCyc, so a group may be only a fragment of its pathway.
Gene identifiers with a prefix, such as mmi:MMAR_1499, appear to be sequence matches in KEGG and can belong to other species.

- NADP + Propionyl-CoA <-> NADPH + H+ + Acrylyl-CoA in the cytosol. Propanoyl-Coa:Nadp+ 2-Oxidoreductase, Nucleus (EC 1.3.1.-, 1.3.1.84), encoded by mmi:MMAR_1499 or sur:STAUR_8160.
- Mesaconyl-CoA <-> (E)-3-carboxybut-2-enoyl-CoA in the cytosol. Mesaconyl-Coa C1,C4-Coa-Mutase (EC 2.8.3.-, 5.4.1.3), encoded by mkn:MKAN_06110.
- (E)-3-carboxybut-2-enoyl-CoA + H2O <-> L-Citramalyl-CoA in the cytosol. (3S)-citramalyl-CoA hydro-lyase (mesaconyl-C4-CoA-forming) (EC 4.2.1.153), encoded by mva:Mvan_0531.
- Succinyl-CoA + L-Malate <-> Malyl-CoA + Succinate in the cytosol. Succinyl-Coa:Malate Coa-Transferase (EC 2.8.3.-, 2.8.3.22), encoded by app:CAP2UW1_2506.

Genes: mmi:MMAR_1499, sur:STAUR_8160, mkn:MKAN_06110, mva:Mvan_0531, app:CAP2UW1_2506